Pathway: Lysine degradation - Thermaerobacter marianensis
KEGG pathway tmr00310
Organism: Thermaerobacter marianensis (Prokaryotes > Bacteria > Clostridia > Thermaerobacter)
The steps and any description are KEGG's general ones. This genome's genes are matched to them by orthology.
Class: Metabolism > Amino acid metabolism

[Reactions]
* 5-Aminopentanoate <=> 5-Oxopentanoate. 5-Aminopentanoate + 2-Oxoglutarate <=> 5-Oxopentanoate + L-Glutamate (R02274, EC 2.6.1.48). Catalysed by 4-aminobutyrate aminotransferase / (S)-3-amino-2-methylpropionate transaminase / 5-aminovalerate transaminase: Tmar_2332.
* Glutaryl-CoA => Crotonoyl-CoA. Glutaryl-CoA + Electron-transferring flavoprotein <=> Crotonoyl-CoA + Reduced electron-transferring flavoprotein + CO2 (R02488, EC 1.3.8.6). Catalysed by glutaryl-CoA dehydrogenase: Tmar_0732.
* Crotonoyl-CoA => (S)-3-Hydroxybutanoyl-CoA. (S)-3-Hydroxybutanoyl-CoA <=> Crotonoyl-CoA + H2O (R03026, EC 4.2.1.17). Catalysed by enoyl-CoA hydratase: Tmar_1408.
* Acetoacetyl-CoA => Acetyl-CoA. 2 Acetyl-CoA <=> CoA + Acetoacetyl-CoA (R00238, EC 2.3.1.9). Catalysed by acetyl-CoA C-acetyltransferase: Tmar_0274.
* Enzyme N6-(dihydrolipoyl)lysine => Enzyme N6-(lipoyl)lysine. Enzyme N6-(dihydrolipoyl)lysine + NAD+ <=> Enzyme N6-(lipoyl)lysine + NADH + H+ (R07618, EC 1.8.1.4). Catalysed by dihydrolipoyl dehydrogenase: Tmar_1670.
* D-Lysine <=> 6-Amino-2-oxohexanoate. D-Lysine + 2-Oxo acid <=> 6-Amino-2-oxohexanoate + D-Amino acid (R02851, EC 2.6.1.21). Catalysed by D-alanine transaminase: Tmar_0304.
* 4-Trimethylammoniobutanal => 4-Trimethylammoniobutanoate. 4-Trimethylammoniobutanal + NAD+ + H2O <=> 4-Trimethylammoniobutanoate + NADH + H+ (R03283, EC 1.2.1.3). Catalysed by aldehyde dehydrogenase (NAD+): Tmar_1513.
